AGORA2 Dakarella massiliensis ND3: Beta-alanine metabolism
Organism: Dakarella massiliensis ND3
3 reactions and 2 genes.

reaction | equation | compartment | EC | gene rule | PMID
ABUTD: Aminobutyraldehyde Dehydrogenase | 4-Aminobutanal + H2O + NAD+ => 4-Aminobutanoate + 2 H+ + NADH | cytosol | 1.2.1.-, 1.2.1.19, 1.2.1.3 | BN1936_RS07930 or BN1936_RS08345 | -
ABUTR: 4-Aminobutyraldehyde:nad[c]+ oxidoreductase | 4-Aminobutanal + H2O + NADP+ <=> 4-Aminobutanoate + 2 H+ + NADPH | cytosol | 1.2.1.3 | BN1936_RS08345 or BN1936_RS07930 | -
BAMPPALDOX: Beta-Aminopropion Aldehyde:NAD+ Oxidoreductase | beta-Aminopropion aldehyde + H2O + NAD+ => beta-alanine + 2 H+ + NADH | cytosol | - | BN1936_RS07930 or BN1936_RS08345 | -